Lipoprotein biosynthesis (diacylglyceryl transfer) in Clostridium tyrobutyricum DIVETGP

Class: Protein modification. Proteins placed by automatic annotation (unreviewed entries).

Member: phosphatidylglycerol--prolipoprotein diacylglyceryl transferase (EC 2.5.1.145). Genes: lgt (CTDIVETGP_2615, W6N852)
  L-cysteinyl-[prolipoprotein] + a 1,2-diacyl-sn-glycero-3-phospho-(1'-sn-glycerol) = an S-1,2-diacyl-sn-glyceryl-L-cysteinyl-[prolipoprotein] + sn-glycerol 1-phosphate + H(+) [RHEA:56712]
